Organism: Prevotella koreensis. Proteins placed by automatic annotation (unreviewed entries).

Sub-pathway: (S)-tetrahydrodipicolinate from L-aspartate
Step 1 of 4: aspartate kinase (EC 2.7.2.4). Genes: EHV08_02395 (A0A432LHR8)
  L-aspartate + ATP = 4-phospho-L-aspartate + ADP [RHEA:23776]
Step 2 of 4: aspartate-semialdehyde dehydrogenase (EC 1.2.1.11). Genes: asd (EHV08_10245, A0A3S0PDE3)
  L-aspartate 4-semialdehyde + phosphate + NADP(+) = 4-phospho-L-aspartate + NADPH + H(+) [RHEA:24284]
Step 3 of 4: 4-hydroxy-tetrahydrodipicolinate synthase (EC 4.3.3.7). Genes: dapA (EHV08_03835, A0A432LIQ2)
  L-aspartate 4-semialdehyde + pyruvate = (2S,4S)-4-hydroxy-2,3,4,5-tetrahydrodipicolinate + H2O + H(+) [RHEA:34171]

Sub-pathway: DL-2,6-diaminopimelate from (S)-tetrahydrodipicolinate
Step 1 of 1: diaminopimelate dehydrogenase (EC 1.4.1.16). Genes: EHV08_11250 (A0A432LNA8)
  meso-2,6-diaminopimelate + NADP(+) + H2O = (S)-2-amino-6-oxoheptanedioate + NH4(+) + NADPH + H(+) [RHEA:13561]

Pathway: L-lysine biosynthesis via DAP pathway (amino-acid biosynthesis) in Prevotella koreensis.
